Clusters of the STRING functional association network
Organism: Zea mays

Zinc finger, RING-type: Pco143001(71), LOC103646378, A0A1D6EHE3, LOC109941420, A0A1D6GQ89, A0A1D6H1K3, LOC103626988, A0A1D6H5L4, A0A1D6H5L6, LOC103627234, Gpm915, LOC100284490, A0A1D6K7Z3, LOC103637679, LOC103637698, LOC103640533, A0A1D6KGG2, A0A1D6KHR2, A0A1D6KWY0, A0A1D6LTV5, LOC100285970, LOC111242784, A0A1D6MG02, LOC103652042, A0A1D6MVR2, LOC103640000, A0A1D6QE43, A0A1D6QPG4, B4FM78_MAIZE, B4FU11_MAIZE, B4FZV3_MAIZE, B4G0C1_MAIZE, B6SJG4_MAIZE, B6SMS1_MAIZE, Pco106173a, C0HE73_MAIZE, C0PD20_MAIZE, C0PJ80_MAIZE, K7TVK4_MAIZE, K7V9U5_MAIZE, K7VRZ2_MAIZE, K7VXV8_MAIZE
RING-H2 finger protein ATL1/ATL16-like, and Zinc finger, RING-type: Pco143001(71), LOC103646378, A0A1D6EHE3, A0A1D6GQ89, LOC103626988, A0A1D6H5L4, A0A1D6H5L6, LOC103627234, Gpm915, LOC100284490, A0A1D6K7Z3, LOC103637679, LOC103637698, LOC103640533, A0A1D6KGG2, A0A1D6KHR2, A0A1D6KWY0, A0A1D6LTV5, LOC100285970, LOC111242784, A0A1D6MG02, A0A1D6MVR2, LOC103640000, A0A1D6QE43, A0A1D6QPG4, B4FM78_MAIZE, B4FU11_MAIZE, B4FZV3_MAIZE, B4G0C1_MAIZE, B6SJG4_MAIZE, C0HE73_MAIZE, C0PD20_MAIZE, C0PJ80_MAIZE, K7V9U5_MAIZE, K7VRZ2_MAIZE, K7VXV8_MAIZE
Zinc finger, RING-type: Pco143001(71), LOC103646378, A0A1D6EHE3, A0A1D6GQ89, LOC103626988, A0A1D6H5L6, Gpm915, LOC100284490, A0A1D6K7Z3, LOC103637679, LOC103637698, A0A1D6KGG2, A0A1D6KHR2, A0A1D6KWY0, A0A1D6LTV5, LOC100285970, LOC111242784, A0A1D6MG02, LOC103640000, A0A1D6QE43, A0A1D6QPG4, B4FM78_MAIZE, B4FU11_MAIZE, B4FZV3_MAIZE, B4G0C1_MAIZE, B6SJG4_MAIZE, C0HE73_MAIZE, C0PJ80_MAIZE, K7V9U5_MAIZE, K7VRZ2_MAIZE, K7VXV8_MAIZE
Zinc finger, RING-type: Pco143001(71), LOC103646378, A0A1D6EHE3, LOC103626988, Gpm915, A0A1D6K7Z3, LOC103637679, LOC103637698, A0A1D6KHR2, A0A1D6LTV5, LOC103640000, A0A1D6QE43, A0A1D6QPG4, B4FM78_MAIZE, B4FU11_MAIZE, B4FZV3_MAIZE, B4G0C1_MAIZE, B6SJG4_MAIZE, C0HE73_MAIZE, C0PJ80_MAIZE, K7V9U5_MAIZE, K7VRZ2_MAIZE, K7VXV8_MAIZE
RING-H2 finger protein ATL1/ATL16-like, and Zinc finger, RING-type: Pco143001(71), LOC103646378, A0A1D6EHE3, A0A1D6K7Z3, LOC103637679, LOC103637698, A0A1D6KHR2, A0A1D6LTV5, A0A1D6QE43, B4FM78_MAIZE, B4FU11_MAIZE, B4G0C1_MAIZE, B6SJG4_MAIZE, C0HE73_MAIZE, C0PJ80_MAIZE, K7V9U5_MAIZE, K7VXV8_MAIZE
Mixed, incl. E3 ubiquitin-protein ligase RING1-like, and Zinc finger, RING-CH-type: Pco143001(71), LOC103646378, A0A1D6EHE3, C0HE73_MAIZE, K7VXV8_MAIZE
RING-H2 finger protein ATL1/ATL16-like, and Zinc finger, RING-type: LOC103637679, LOC103637698, A0A1D6KHR2, A0A1D6LTV5, A0A1D6QE43, B4FU11_MAIZE, B4G0C1_MAIZE, K7V9U5_MAIZE
Mixed, incl. Probable E3 ubiquitin-protein ligase XERICO-like, and Ovarian tumor domain proteases: A0A1D6GQ89, A0A1D6H5L6, LOC100284490, A0A1D6KWY0, A0A1D6MG02
EGF-like calcium-binding domain: A0A1D6J5U2, LOC103634617, Vacs1, C0PCZ4_MAIZE, K7U6F0_MAIZE
Mixed, incl. E3 ubiquitin-protein ligase RING1-like, and Homeobox-leucine zipper protein, class I, plant: A0A1D6ERN8, A0A1D6F1R4, LOC103647951, A0A1D6H5L5, A0A1D6H5M5, LOC103628699, LOC100285460, A0A1D6K2D5, LOC103634627, A0A1D6K582, HB127, LOC103645459, A0A1D6M208, A0A1D6MVF0, A0A1D6Q3C2, Cl52289_1b, B4FWC8_MAIZE, B4FWS9_MAIZE, B6SK56_MAIZE, B6SQ49_MAIZE, Cl30385_1, K7UA42_MAIZE, K7UE59_MAIZE, K7VH39_MAIZE, K7VH86_MAIZE, HSP82
Mixed, incl. E3 ubiquitin-protein ligase RING1-like, and Homeobox-leucine zipper protein, class I, plant: A0A1D6ERN8, A0A1D6F1R4, LOC103647951, LOC103628699, LOC100285460, A0A1D6K2D5, LOC103634627, A0A1D6K582, HB127, A0A1D6M208, A0A1D6MVF0, A0A1D6Q3C2, Cl52289_1b, B4FWC8_MAIZE, B4FWS9_MAIZE, B6SK56_MAIZE, B6SQ49_MAIZE, Cl30385_1, K7UA42_MAIZE, K7VH39_MAIZE, HSP82
Mixed, incl. E3 ubiquitin-protein ligase RING1-like, and Putative RING-H2 finger protein ATL71-like: LOC103628699, LOC103634627, HB127, A0A1D6M208, A0A1D6MVF0, A0A1D6Q3C2, Cl52289_1b, B4FWS9_MAIZE, B6SK56_MAIZE, B6SQ49_MAIZE, Cl30385_1, K7UA42_MAIZE
Putative RING-H2 finger protein ATL71-like, and E3 ubiquitin-protein ligase RING1-like: A0A1D6MVF0, A0A1D6Q3C2, Cl52289_1b, B4FWS9_MAIZE, B6SQ49_MAIZE
E3 ubiquitin-protein ligase RING1-like, and Homeobox-leucine zipper protein, class I, plant: LOC103628699, LOC103634627, HB127, A0A1D6M208, Cl30385_1
Mixed, incl. Hsp90 protein, and Homeobox-leucine zipper protein, class I, plant: A0A1D6F1R4, LOC103647951, LOC100285460, K7VH39_MAIZE, HSP82
Mixed, incl. SPX domain-containing protein, and Brassinosteroid receptor BRI1, island domain: A0A1D6EHB8, LOC100284926, LOC103632518, Sfp3, A0A1D6KW24, A0A1D6NMZ0, A0A1D6PTB9, WRKY64, B6SU83_MAIZE, K7V1M2_MAIZE
SPX domain-containing protein, and Brassinosteroid receptor BRI1, island domain: LOC103632518, Sfp3, A0A1D6KW24, A0A1D6NMZ0, WRKY64
Mixed, incl. Putative RING-H2 finger protein ATL71-like, and E3 ubiquitin-protein ligase RING1-like: A0A1D6F4C7, LOC103627525, A0A1D6J4M1, K7U8F8_MAIZE, K7UZL5_MAIZE, K7W1J0_MAIZE
Mixed, incl. Zinc-ribbon, and Dehydration-responsive element-binding protein 1A-I: EREB141, A0A1D6EA92, A0A1D6K186, A0A1X7YIE0, Pco067763, B6SWY2_MAIZE, B6SXA5_MAIZE, Pco138787(387)
Uncharacterized: A0A1D6NEH5, B6SJ20_MAIZE, B6SX29_MAIZE, B6TP25_MAIZE, B6U638_MAIZE, K7UWW4_MAIZE
Mostly uncharacterized, incl. Cotyledon development, and Magnesium transporter NIPA: A0A1D6H8Y0, A0A1D6HB32, A0A1D6I4P6, A0A1D6IVC7, A0A1D6KNQ1, LOC100275445, A0A1D6LQV2, A0A1D6LWS4, B6SQ62_MAIZE, B6T5A1_MAIZE, Pco097829, B6TKA2_MAIZE, C0P5Q7_MAIZE
Mixed, incl. F-box protein EID1-like, and Exportin 1-like protein: A0A1D6EFP5, A0A1D6GPH4, A0A1D6IA96, Pco108418, B4G1A4_MAIZE, K7UYK7_MAIZE
Mixed, incl. Cotyledon development: A0A1D6I4P6, A0A1D6IVC7, A0A1D6LQV2, B6SQ62_MAIZE, B6T5A1_MAIZE
Mixed, incl. Magnesium transporter NIPA, and NUDIX hydrolase domain: A0A1D6H8Y0, LOC100275445, Pco097829, B6TKA2_MAIZE, C0P5Q7_MAIZE
Myo-inositol hexakisphosphate metabolic process, and 2,3-bisphosphoglycerate-independent phosphoglycerate mutase: LOC103647261, A0A1D6H2N3, A0A1D6HPQ4, A0A1D6I068, LOC103651278, A0A1D6NV17, A0A1D6PYH5, A0A1D6QAS1, Pco067532, A0A1D6QI94, B4F914_MAIZE, K7UD52_MAIZE
Myo-inositol hexakisphosphate metabolic process, and 2,3-bisphosphoglycerate-independent phosphoglycerate mutase: A0A1D6HPQ4, A0A1D6QAS1, Pco067532, B4F914_MAIZE, K7UD52_MAIZE
Mixed, incl. Response to peptide hormone, and La domain containing protein: LOC100283567, A0A1D6E1I7, A0A1D6E1J0, A0A1D6EU55, A0A1D6EVG3, A0A1D6F1W3, A0A1D6FCJ7, A0A1D6FXJ8, Pco091705, LOC103626730, A0A1D6H3X3, A0A1D6H4F8, A0A1D6H4V0, A0A1D6H7K4, A0A1D6HCV4, A0A1D6HGI9, LOC100191276, A0A1D6IPR4, A0A1D6JP01, A0A1D6JXX7, A0A1D6JZM6, A0A1D6K3Q7, A0A1D6KBA4, A0A1D6KF46, A0A1D6KFZ1, A0A1D6KQP7, A0A1D6KXU9, A0A1D6LCX5, LOC103629352, A0A1D6ML45, A0A1D6MNQ9, A0A1D6NEC5, LOC103651615, A0A1D6P9I8, A0A1D6PK44, A0A1D6QKX8, Bk2L4, Bk2L6, Bk2L7, IDP689, B4F9K2_MAIZE, IDP2561, B4FD68_MAIZE, B4FDN0_MAIZE, PLTZ9, B4FK14_MAIZE, Pco140565, B4FU46_MAIZE, B6SL41_MAIZE, Pco101290, B7ZY87_MAIZE, AI676903, C0PF64_MAIZE, PLTZ1, K7TZI1_MAIZE, K7U0E4_MAIZE, K7U841_MAIZE, PLTZ7
Mixed, incl. PLATZ transcription factor, and COBRA, plant: A0A1D6E1I7, A0A1D6E1J0, A0A1D6EVG3, A0A1D6F1W3, A0A1D6FCJ7, LOC103626730, A0A1D6H4F8, A0A1D6H4V0, A0A1D6H7K4, A0A1D6HGI9, A0A1D6JXX7, A0A1D6KBA4, A0A1D6KF46, A0A1D6LCX5, A0A1D6MNQ9, Bk2L4, Bk2L6, Bk2L7, IDP689, B4FD68_MAIZE, PLTZ9, B4FK14_MAIZE, B6SL41_MAIZE, Pco101290, C0PF64_MAIZE, PLTZ1, K7TZI1_MAIZE, K7U0E4_MAIZE, K7U841_MAIZE, PLTZ7
Mixed, incl. PLATZ transcription factor, and Surfactant metabolism: A0A1D6E1I7, A0A1D6EVG3, A0A1D6F1W3, A0A1D6H4F8, A0A1D6H4V0, A0A1D6JXX7, A0A1D6KF46, IDP689, B4FD68_MAIZE, PLTZ9, B4FK14_MAIZE, Pco101290, C0PF64_MAIZE, PLTZ1, K7U0E4_MAIZE, K7U841_MAIZE, PLTZ7
Mixed, incl. PLATZ transcription factor, and Surfactant metabolism: A0A1D6EVG3, A0A1D6H4F8, A0A1D6JXX7, IDP689, B4FD68_MAIZE, PLTZ9, B4FK14_MAIZE, Pco101290, C0PF64_MAIZE, PLTZ1, K7U0E4_MAIZE, K7U841_MAIZE
Mixed, incl. Surfactant metabolism, and Protein autoubiquitination: A0A1D6EVG3, A0A1D6H4F8, IDP689, B4FD68_MAIZE, C0PF64_MAIZE, K7U0E4_MAIZE, K7U841_MAIZE
Mixed, incl. COBRA, plant, and Helix-loop-helix DNA-binding domain: A0A1D6E1J0, A0A1D6FCJ7, LOC103626730, A0A1D6HGI9, A0A1D6MNQ9, Bk2L4, Bk2L6, Bk2L7, B6SL41_MAIZE, K7TZI1_MAIZE
Transcription factor IBH1-like, bHLH domain, and Transcription factor bHLH95-like, basic helix-loop-helix domain: A0A1D6FCJ7, A0A1D6HGI9, A0A1D6MNQ9, B6SL41_MAIZE, K7TZI1_MAIZE
Mixed, incl. La domain containing protein, and TMEM115/Pdh1/Rbl19: LOC100283567, A0A1D6EU55, A0A1D6FXJ8, Pco091705, A0A1D6H3X3, A0A1D6HCV4, LOC100191276, A0A1D6IPR4, A0A1D6JP01, A0A1D6JZM6, A0A1D6K3Q7, A0A1D6KFZ1, A0A1D6KQP7, A0A1D6KXU9, LOC103629352, A0A1D6ML45, A0A1D6NEC5, LOC103651615, A0A1D6P9I8, A0A1D6PK44, A0A1D6QKX8, B4F9K2_MAIZE, IDP2561, B4FDN0_MAIZE, Pco140565, B4FU46_MAIZE, B7ZY87_MAIZE, AI676903
Mixed, incl. La domain containing protein, and tRNA m6t6A37 methyltransferase activity: LOC100283567, A0A1D6EU55, Pco091705, A0A1D6H3X3, A0A1D6HCV4, LOC100191276, A0A1D6IPR4, A0A1D6JP01, A0A1D6JZM6, A0A1D6KFZ1, A0A1D6KXU9, LOC103629352, A0A1D6ML45, A0A1D6PK44, A0A1D6QKX8, B4FDN0_MAIZE, AI676903
Domain in the RNA-binding Lupus La protein, and Olefin metabolic process: LOC100283567, A0A1D6EU55, Pco091705, A0A1D6IPR4, AI676903
tRNA m6t6A37 methyltransferase activity, and Enoyl-(Acyl carrier protein) reductase: A0A1D6HCV4, LOC100191276, A0A1D6JZM6, A0A1D6KFZ1, B4FDN0_MAIZE
TMEM115/Pdh1/Rbl19, and SRC2/BAP, C2 domain: A0A1D6K3Q7, A0A1D6KQP7, A0A1D6NEC5, LOC103651615, A0A1D6P9I8, B4F9K2_MAIZE, IDP2561, Pco140565, B4FU46_MAIZE, B7ZY87_MAIZE
Mixed, incl. snRNA transcription, and Plant specific mitochondrial import receptor subunit TOM20: A0A1D6KQP7, A0A1D6NEC5, LOC103651615, A0A1D6P9I8, Pco140565
CRAL-TRIO lipid binding domain, and LETM1-like, ribosome-binding domain: A0A1D6E769, A0A1D6F7C9, A0A1D6FNE0, A0A1D6FP73, A0A1D6FRI3, A0A1D6GD79, A0A1D6GZR3, LOC103627398, A0A1D6HYY0, LOC103633297, A0A1D6INR4, A0A1D6JLF6, A0A1D6JTD6, LOC103636115, A0A1D6KFD1, LOC100273887, Si486078f09a, IDP738, A0A1D6LAP8, A0A1D6M016, A0A1D6M9L3, A0A1D6N1H7, A0A1D6NX20, A0A1D6NZE6, A0A1D6P385, A0A1D6P5U2, A0A1D6PIF1, A0A1D6Q064, A0A1D6Q083, A0A1D6QID5, A0A1D6QU71, B4F8J6_MAIZE, B4FHY7_MAIZE, B4FTH4_MAIZE, B4G083_MAIZE, B4G140_MAIZE, B6T7Q2_MAIZE, B6TQK0_MAIZE, B6U851_MAIZE, Cl615_-1, C0PFH0_MAIZE, C0PJZ2_MAIZE, K7TZS1_MAIZE, K7U2A9_MAIZE, K7VHK2_MAIZE
